Heme O biosynthesis in Haliangium ochraceum DSM 14365

Class: Porphyrin-containing compound metabolism. Proteins placed by automatic annotation (unreviewed entries).

Sub-pathway: heme O from protoheme
Step 1 of 1: heme o synthase (EC 2.5.1.141). Genes: ctaB (Hoch_0503, D0LKA8)
  heme b + (2E,6E)-farnesyl diphosphate + H2O = Fe(II)-heme o + diphosphate [RHEA:28070]
